Pathway: RNA degradation - Streptomyces changanensis
KEGG pathway schg03018
Organism: Streptomyces changanensis (Prokaryotes > Bacteria > Actinomycetota > Streptomyces)
The steps and any description are KEGG's general ones. This genome's genes are matched to them by orthology.
Class: Genetic Information Processing > Folding, sorting and degradation

Genes
  NRO40_09405: Rne/Rng family ribonuclease [K08300; EC 3.1.26.12]
  eno (NRO40_11870): phosphopyruvate hydratase [K01689; EC 4.2.1.11]
  NRO40_22170: polyribonucleotide nucleotidyltransferase [K00962; EC 2.7.7.8]
  NRO40_22525: RecQ family ATP-dependent DNA helicase [K03654; EC 5.6.2.4]
  recQ (NRO40_23510): DNA helicase RecQ [K03654; EC 5.6.2.4]
  NRO40_24205: RecQ family ATP-dependent DNA helicase [K03654; EC 5.6.2.4]
  rho (NRO40_20605): transcription termination factor Rho [K03628]
  NRO40_22210: ribonuclease J [K12574; EC 3.1.-.-]
  dnaK (NRO40_15885): molecular chaperone DnaK [K04043]
  groL (NRO40_13400): chaperonin GroEL [K04077; EC 5.6.1.7]
  groL (NRO40_18190): chaperonin GroEL [K04077; EC 5.6.1.7]
  NRO40_13830: RNA degradosome polyphosphate kinase [K00937; EC 2.7.4.1]
  NRO40_14920: CCA tRNA nucleotidyltransferase [K00970; EC 2.7.7.19]
